guanosine nucleotides degradation I

Organism: Humulus lupulus
Source: HopCyc enzyme list, placed on PMN pathways by enzyme name (computationally predicted pathway/genome database)

Identifier: PWY-6607
Pathway class: Guanosine Nucleotide Degradation
Part of: superpathway of guanosine nucleotides degradation (plants)
Evidence in the reference record: computational

Summary (from the reference record of this pathway):
General Background The distinction between nucleoside degradation and salvage is not always straight forward. A general rule is that degradation pathways start with the nucleotide forms and convert them to simpler forms, eventually leading to complete mineralization, while salvage pathways start with either the nucleoside or the free base form, and convert those to the nucleotide forms. Nucleotide recycling is achieved by a combination of both types - a nucleotide is partially degraded via a degradation pathway, but the products are shuttled into a salvage pathway rather then towrds complete mineralization. About This Pathway In most plants, purine nucleotides are completely degraded to CO2 and ammonia via the ureides S-allantoin and allantoate. This degradation proceeds via the intermediates xanthine and urate. The initial step of GMP degradation in this pathway is the conversion of GMP to guanosine, which is degraded to xanthine via xanthosine. A different route from guanosine to xanthine is described in pathway guanosine nucleotides degradation II. Studies in tea leaves and cultured Catharanthus roseus cells showed that guanosine deaminase activity was much higher than that of guanine deaminase, indicating that degradation of GMP via the pathway depicted here is likely to be the major route in this plant. However, the guanosine deaminase enzymatic activity has not been reported from other sources. Regardless of the exact steps leading to its formation, xanthine is converted to urate by xanthine dehydrogenase [PMID 14726515], and the latter is converted to S-allantoin as described in urate degradation to allantoin.

Reactions in order:
1. GMP + H2O => guanosine + phosphate (EC 3.1.3.5; RXN-7609)
   no enzyme is linked to this step in the database
2. H+ + H2O + guanosine => ammonium + xanthosine (EC 3.5.4.15; GUANOSINE-DEAMINASE-RXN)
   no enzyme is linked to this step in the database
3. xanthosine + H2O => D-ribofuranose + xanthine (EC 3.2.2.1; RXN0-363)
   no enzyme is linked to this step in the database
4. xanthine + NAD+ + H2O <=> urate + NADH + H+ (EC 1.17.1.4; RXN0-901)
   enzyme: xanthine:NAD+ oxidoreductase, encoded by 000240F.G11, 000461F.G3, 000196F.G1, 002370F.G39

Genes (4): 000240F.G11, 000461F.G3, 000196F.G1, 002370F.G39
